Pathway: Base excision repair - Tepidiforma bonchosmolovskayae
KEGG pathway tbh03410
Organism: Tepidiforma bonchosmolovskayae (Prokaryotes > Bacteria > Chloroflexota > Tepidiforma)
Projected from a reference pathway through KEGG orthologs, so not all of it need apply to this organism.
Class: Genetic Information Processing > Replication and repair

[Genes]
- Tbon_01465: endonuclease III [K10773; EC 3.2.2.-, 4.2.99.18]
- Tbon_01575: A/G-specific adenine glycosylase [K03575; EC 3.2.2.31]
- Tbon_05375: A/G-specific adenine glycosylase [K03575; EC 3.2.2.31]
- Tbon_05720: Fpg/Nei family DNA glycosylase [K10563; EC 3.2.2.23, 4.2.99.18]
- mutM (Tbon_06175): bifunctional DNA-formamidopyrimidine glycosylase/DNA-(apurinic or apyrimidinic site) lyase [K10563; EC 3.2.2.23, 4.2.99.18]
- Tbon_00565: Fpg/Nei family DNA glycosylase [K05522; EC 3.2.2.-, 4.2.99.18]
- Tbon_05570: DNA-3-methyladenine glycosylase 2 family protein [K01247; EC 3.2.2.21]
- Tbon_03175: mismatch-specific DNA-glycosylase [K03649; EC 3.2.2.28]
- Tbon_01325: hypothetical protein [K21929; EC 3.2.2.27]
- Tbon_01825: uracil-DNA glycosylase [K21929; EC 3.2.2.27]
- xth (Tbon_11370): exodeoxyribonuclease III [K01142; EC 3.1.11.2]
- Tbon_13235: deoxyribonuclease IV [K01151; EC 3.1.21.2]
- polA (Tbon_11150): DNA polymerase I [K02335; EC 2.7.7.7]
- recJ (Tbon_10335): single-stranded-DNA-specific exonuclease RecJ [K07462; EC 3.1.-.-]
- ligA (Tbon_09970): NAD-dependent DNA ligase LigA [K01972; EC 6.5.1.2]
